# Enterobacter hormaechei ENCL49790

Carbohydrate-active enzymes of this genome, by CAZy family (locus or protein name [GenBank protein]).
Taxonomy ID: 158836
Lineage: cellular organisms; Bacteria; Pseudomonadati; Pseudomonadota; Gammaproteobacteria; Enterobacterales; Enterobacteriaceae; Enterobacter; Enterobacter cloacae complex
Glycoside Hydrolases (GH) in 78 proteins; GlycosylTransferases (GT) in 46 proteins; Polysaccharide Lyases (PL) in 1 proteins; Carbohydrate Esterases (CE) in 6 proteins; Auxiliary Activitys (AA) in 1 proteins; Carbohydrate-Binding Modules (CBM) in 14 proteins

GH1
  H1Z82_17130 [QMI69599.1]
  H1Z82_07395 [QMI72156.1]
  H1Z82_19010 [QMI69949.1]
  H1Z82_18495 [QMI69851.1]
  H1Z82_19310 [QMI70006.1]
  H1Z82_00415 [QMI70869.1]
GH2
  H1Z82_19880 (LacZ) [QMI70110.1]
  H1Z82_05230 [QMI71754.1]
  H1Z82_16970 (EbgA) [QMI69570.1]
GH3
  H1Z82_08860 (NagZ) [QMI72439.1]
  H1Z82_13805 [QMI68991.1]
  H1Z82_15820 (BglX) [QMI69355.1]
GH4
  H1Z82_14005 [QMI69029.1]
  H1Z82_17325 [QMI69638.1]
  H1Z82_00255 [QMI70841.1]
  H1Z82_04985 [QMI71708.1]
GH5
  H1Z82_02945 [QMI71328.1]
GH8
  H1Z82_22585 (BcsZ) [QMI73139.1]
GH13
  H1Z82_19155 [QMI69978.1]
  H1Z82_10695 [QMI72783.1]
  H1Z82_22745 [QMI70637.1]
  H1Z82_02715 (TreC) [QMI71288.1]
  H1Z82_11360 (TreY) [QMI72908.1]
  H1Z82_14935 (AmyA) [QMI69195.1]
GH18
  H1Z82_14165 [QMI69059.1]
GH18+CBM5+CBM5
  H1Z82_07770 [QMI72230.1]
GH19
  H1Z82_14725 [QMI69158.1]
  H1Z82_09120 [QMI72488.1]
  H1Z82_14375 [QMI69098.1]
GH19+CBM73
  H1Z82_07780 [QMI72232.1]
GH20
  H1Z82_02735 [QMI71291.1]
GH23
  H1Z82_07775 (IagB) [QMI72231.1]
  H1Z82_03405 (SltY) [QMI71411.1]
  H1Z82_17470 (MltF) [QMI69664.1]
  H1Z82_19645 (MltC) [QMI73119.1]
  H1Z82_09930 (EmtA) [QMI72640.1]
  H1Z82_26220 [QMI73594.1]
GH23+CBM50+CBM50
  H1Z82_04460 (MltD) [QMI71607.1]
GH24
  H1Z82_12335 [QMI68720.1]
  H1Z82_22520 (fragment) [QMI70600.1]
  H1Z82_13105 [QMI68862.1]
  H1Z82_17780 [QMI69719.1]
  H1Z82_05790 [QMI71861.1]
GH31
  H1Z82_07420 [QMI72161.1]
  H1Z82_14515 [QMI69123.1]
  H1Z82_23420 [QMI70762.1]
  H1Z82_00700 (YicI) [QMI70922.1]
GH32
  H1Z82_11275 [QMI72893.1]
GH36
  H1Z82_20620 [QMI70246.1]
  H1Z82_23285 [QMI70735.1]
GH37
  H1Z82_09945 [QMI72643.1]
  H1Z82_22505 (TreF) [QMI70597.1]
GH38
  H1Z82_06895 (MngB) [QMI72066.1]
  H1Z82_02695 [QMI71284.1]
GH43
  H1Z82_03935 [QMI71513.1]
GH43+CBM91
  H1Z82_02815 [QMI71305.1]
GH63
  H1Z82_16990 (YgjK) [QMI69574.1]
GH65
  H1Z82_10730 [QMI72790.1]
GH73
  H1Z82_22740 [QMI70636.1]
  H1Z82_08725 (FlgJ) [QMI72413.1]
GH77
  H1Z82_21895 (MalQ) [QMI70482.1]
GH88
  H1Z82_20035 [QMI70134.1]
GH102
  H1Z82_18880 (MltA) [QMI69926.1]
GH103
  H1Z82_18415 (MltB) [QMI69835.1]
GH105
  H1Z82_09505 [QMI73030.1]
GH127
  H1Z82_22815 [QMI70651.1]
GH154
  H1Z82_20045 [QMI70136.1]
GH186
  H1Z82_08570 (MdoG) [QMI72383.1]
  H1Z82_11705 [QMI68605.1]
GHnc
  H1Z82_18715 [QMI69894.1]
  H1Z82_25290 [QMI73305.1]
  H1Z82_08810 (YceG) [QMI72430.1]
GT1
  H1Z82_07375 (IroB) [QMI72153.1]
  H1Z82_15405 [QMI69275.1]
  H1Z82_15410 [QMI69276.1]
GT2
  H1Z82_22595 (BcsA) [QMI70614.1]
  H1Z82_00930 [QMI70965.1]
  H1Z82_19755 (PgaC) [QMI70087.1]
  H1Z82_15495 (WcaE) [QMI69291.1]
  H1Z82_08575 (MdoH) [QMI72384.1]
  H1Z82_00845 [QMI70949.1]
  H1Z82_00885 [QMI70957.1]
  H1Z82_22215 [QMI70545.1]
  H1Z82_22290 (ArnC) [QMI73135.1]
  H1Z82_15515 (WcaA) [QMI69295.1]
  H1Z82_12960 [QMI68834.1]
  H1Z82_00855 [QMI70951.1]
  H1Z82_05955 [QMI71893.1]
GT4
  H1Z82_15470 (WcaI) [QMI69287.1]
  H1Z82_00865 [QMI70953.1]
  H1Z82_00860 [QMI70952.1]
  H1Z82_00925 [QMI70964.1]
  H1Z82_15420 (fragment) [QMI73091.1]
  H1Z82_15440 (WcaL) [QMI69281.1]
GT5
  H1Z82_21935 (GlgA) [QMI70490.1]
GT9
  H1Z82_00895 (RfaC) [QMI70959.1]
  H1Z82_00870 (RfaQ) [QMI70954.1]
  H1Z82_00900 (RfaF) [QMI70960.1]
GT17
  H1Z82_12580 [QMI68765.1]
GT19
  H1Z82_04310 (LpxB) [QMI71584.1]
GT20
  H1Z82_09385 (OtsA) [QMI72536.1]
GT26
  H1Z82_01050 (RffM) [QMI70988.1]
GT28
  H1Z82_03835 (MurG) [QMI71494.1]
GT30
  H1Z82_00850 (WaaA) [QMI70950.1]
GT35
  H1Z82_21900 (MalP) [QMI70483.1]
  H1Z82_21930 (GlgP) [QMI70489.1]
GT51
  H1Z82_20945 (MtgA) [QMI70307.1]
  H1Z82_17310 (PbpC) [QMI69635.1]
  H1Z82_21805 (MrcA) [QMI70465.1]
  H1Z82_04135 (MrcB) [QMI71550.1]
GT56
  H1Z82_01040 [QMI70986.1]
GT83
  H1Z82_22275 (ArnT) [QMI70555.1]
GT119
  H1Z82_03830 (FtsW) [QMI71493.1]
  H1Z82_06545 (MrdB) [QMI72007.1]
GT120
  H1Z82_01045 (WzyE) [QMI70987.1]
GT121
  H1Z82_00880 [QMI70956.1]
GTnc
  H1Z82_14355 [QMI69095.1]
  H1Z82_15505 (WcaC) [QMI69293.1]
PL22
  H1Z82_19085 [QMI69964.1]
CE4+GH153
  H1Z82_19750 (PgaB) [QMI70086.1]
CE8
  H1Z82_07070 [QMI72095.1]
CE9
  H1Z82_06695 (NagA) [QMI72029.1]
  H1Z82_20595 (NagA) [QMI70241.1]
CE11
  H1Z82_03865 (LpxC) [QMI71500.1]
CEnc
  H1Z82_14000 (ChbG) [QMI69028.1]
AA10+CBM73
  H1Z82_02740 (GbpA) [QMI71292.1]
CBM34+GH13
  H1Z82_04855 (MalZ) [QMI71682.1]
CBM48+GH13
  H1Z82_11365 (GlgX) [QMI72909.1]
  H1Z82_21945 (GlgX) [QMI70492.1]
  H1Z82_11355 (TreZ) [QMI72907.1]
CBM50
  H1Z82_09595 (MepM) [QMI72577.1]
  H1Z82_20030 (LysM) [QMI70133.1]
  H1Z82_19245 [QMI69994.1]
  H1Z82_18630 (NlpD) [QMI69877.1]
CBMnc+GH13
  H1Z82_21950 (GlgB) [QMI70493.1]